Organism: Manihot esculenta
Source: MapMan bin assignment (MapMan store resource 540)

Dehydrogenase component P-protein (1):
LOC110604177

Aminomethyltransferase component T-protein (1):
- LOC110605214 (aminomethyltransferase, mitochondrial)

Dihydrolipoyl dehydrogenase component L-protein (1):
- LOC110612238 (dihydrolipoyl dehydrogenase 1, mitochondrial)

Lipoamide-containing component H-protein (2):
- LOC110618689 (glycine cleavage system H protein 2, mitochondrial)
- LOC110601243 (glycine cleavage system H protein, mitochondrial)

MapMan bin: Photosynthesis > photorespiration > glycine decarboxylase complex
Identifier: 1.3.4
Parent bin: Photosynthesis > photorespiration
Child terms with annotated genes: Photosynthesis > photorespiration > glycine decarboxylase complex > glycine dehydrogenase component P-protein (1); Photosynthesis > photorespiration > glycine decarboxylase complex > aminomethyltransferase component T-protein (1); Photosynthesis > photorespiration > glycine decarboxylase complex > dihydrolipoyl dehydrogenase component L-protein (1); Photosynthesis > photorespiration > glycine decarboxylase complex > lipoamide-containing component H-protein (2)
